Pathway: Fructose and mannose metabolism - Taeniopygia guttata (zebra finch)
KEGG pathway tgu00051
Organism: Taeniopygia guttata (zebra finch) (Eukaryotes > Animals > Birds > Passeriformes)
Derived from the reference map by orthology, which does not show that the pathway is active here.
Class: Metabolism > Carbohydrate metabolism

GDP-Man biosynthesis, Man => GDP-Man (module M01015, complete in this genome)
(1) D-Mannose => D-Mannose 6-phosphate. ATP + D-Mannose <=> ADP + D-Mannose 6-phosphate (R01326, EC 2.7.1.1). Catalysed by hexokinase: HK3 (100220365), HK1 (100226456), 100232212, 101233732.
(2) D-Mannose 6-phosphate <=> D-Mannose 1-phosphate (R01818, EC 5.4.2.8). Catalysed by phosphomannomutase: PMM2 (100223597), PMM1 (100231151).
(3) D-Mannose 1-phosphate => GDP-mannose. GTP + D-Mannose 1-phosphate <=> Diphosphate + GDP-mannose (R00885, EC 2.7.7.13). Catalysed by mannose-1-phosphate guanylyltransferase: GMPPA (100228462), 115497028.

GDP-L-Fuc biosynthesis, GDP-Man => GDP-L-Fuc (module M01016, complete in this genome)
(1) GDP-mannose => GDP-4-dehydro-6-deoxy-D-mannose. GDP-mannose <=> GDP-4-dehydro-6-deoxy-D-mannose + H2O (R00888, EC 4.2.1.47). Catalysed by GDPmannose 4,6-dehydratase: GMDS (100229558).
(2) GDP-4-dehydro-6-deoxy-D-mannose => GDP-L-fucose. GDP-L-fucose + NADP+ <=> GDP-4-dehydro-6-deoxy-D-mannose + NADPH + H+ (R05692, EC 1.1.1.271). Catalysed by GDP-L-fucose synthase: GFUS (100224347).

Further reactions
* D-Fructose 6-phosphate <=> D-Mannose 6-phosphate. D-Mannose 6-phosphate <=> D-Fructose 6-phosphate (R00772, EC 5.3.1.8). Catalysed by mannose-6-phosphate isomerase: MPI (115496604).
* D-Fructose => D-Fructose 6-phosphate. ATP + D-Fructose <=> ADP + D-Fructose 6-phosphate (R00760, EC 2.7.1.1). Catalysed by hexokinase: HK3, HK1, 100232212, 101233732.
* D-Fructose 6-phosphate => D-Fructose 1,6-bisphosphate. ATP + D-Fructose 6-phosphate <=> ADP + D-Fructose 1,6-bisphosphate (R00756, EC 2.7.1.11). Catalysed by 6-phosphofructokinase 1: PFKL (100220560), PFKP (100229947), PFKM (101233004).
* D-Fructose 1,6-bisphosphate => D-Fructose 6-phosphate. D-Fructose 1,6-bisphosphate + H2O <=> D-Fructose 6-phosphate + Orthophosphate (R00762, EC 3.1.3.11). Catalysed by fructose-1,6-bisphosphatase I: FBP2 (100219012), FBP1 (100222802).
* D-Fructose 1,6-bisphosphate <=> D-Glyceraldehyde 3-phosphate. D-Fructose 1,6-bisphosphate <=> Glycerone phosphate + D-Glyceraldehyde 3-phosphate (R01068, EC 4.1.2.13). Catalysed by fructose-bisphosphate aldolase, class I: ALDOB (100227328), ALDOC (115497715).
* D-Glyceraldehyde 3-phosphate <=> Glycerone phosphate (R01015, EC 5.3.1.1). Catalysed by triosephosphate isomerase (TIM): TPI1 (100190753).
* beta-D-Fructose 2,6-bisphosphate => D-Fructose 6-phosphate. beta-D-Fructose 2,6-bisphosphate + H2O <=> D-Fructose 6-phosphate + Orthophosphate (R00763, EC 3.1.3.46). Catalysed by 6-phosphofructo-2-kinase / fructose-2,6-biphosphatase 3: PFKFB3 (100232575); fructose-2,6-bisphosphatase: TIGAR (100226990); 6-phosphofructo-2-kinase / fructose-2,6-biphosphatase 2: PFKFB2 (100220196); 6-phosphofructo-2-kinase / fructose-2,6-biphosphatase 4: PFKFB4 (100227828).
* D-Fructose => D-Fructose 1-phosphate. ATP + D-Fructose <=> ADP + D-Fructose 1-phosphate (R00866, EC 2.7.1.3). Catalysed by ketohexokinase: KHK (115493320).
* D-Fructose 1-phosphate <=> Glycerone phosphate + D-Glyceraldehyde (R02568, EC 4.1.2.13). Catalysed by fructose-bisphosphate aldolase, class I: ALDOB, ALDOC.
* D-Glyceraldehyde => D-Glyceraldehyde 3-phosphate. ATP + D-Glyceraldehyde <=> ADP + D-Glyceraldehyde 3-phosphate (R01059, EC 2.7.1.28). Catalysed by triose/dihydroxyacetone kinase / FAD-AMP lyase (cyclizing): TKFC (100225815).
* beta-D-Fructose 2,6-bisphosphate => beta-D-Fructose 6-phosphate. beta-D-Fructose 2,6-bisphosphate + H2O <=> beta-D-Fructose 6-phosphate + Orthophosphate (R02731, EC 3.1.3.46). Catalysed by 6-phosphofructo-2-kinase / fructose-2,6-biphosphatase 3: PFKFB3; fructose-2,6-bisphosphatase: TIGAR.
* D-Sorbitol <=> D-Fructose. D-Sorbitol + NAD+ <=> D-Fructose + NADH + H+ (R00875, EC 1.1.1.14). Catalysed by L-iditol 2-dehydrogenase: SORD (100226453).
* D-Sorbitol <=> alpha-D-Glucose. D-Sorbitol + NADP+ <=> alpha-D-Glucose + NADPH + H+ (R01787, EC 1.1.1.21). Catalysed by aldehyde reductase: 100218307, 100231722.
* L-Fucose => L-Fucose 1-phosphate. ATP + L-Fucose <=> ADP + L-Fucose 1-phosphate (R03161, EC 2.7.1.52). Catalysed by fucokinase: FCSK (100228545).
* L-Fucose 1-phosphate <=> GDP-L-fucose. GTP + L-Fucose 1-phosphate <=> Diphosphate + GDP-L-fucose (R01951, EC 2.7.7.30). Catalysed by fucose-1-phosphate guanylyltransferase: FPGT (100218973).

Modules complete in this genome
* GDP-L-Fuc biosynthesis, GDP-Man => GDP-L-Fuc (M01016)
* GDP-Man biosynthesis, Man => GDP-Man (M01015)
* GDP-Man biosynthesis, Fru-6P => GDP-Man (M01000)
